Organism: Zea mays

Ligands in cell-cell communication lists:
1. A0A317Y5S0: listed by PlantPhoneDB; from orthologs
2. A0A317Y6F6: listed by PlantPhoneDB; from orthologs
3. B4FM74: listed by PlantPhoneDB; from orthologs
4. B4FPR9: listed by PlantPhoneDB; from orthologs
5. B6TE04: listed by PlantPhoneDB; from orthologs
6. B6TWW2: listed by PlantPhoneDB; from orthologs
7. B6U4D1: listed by PlantPhoneDB; from orthologs
8. B8A2D7: listed by PlantPhoneDB; from orthologs

Receptor: A0A3L6DIL5